UDP-N-acetyl-alpha-D-glucosamine biosynthesis in Acyrthosiphon pisum

Class: Nucleotide-sugar biosynthesis. Proteins placed by automatic annotation (unreviewed entries).

Sub-pathway: N-acetyl-alpha-D-glucosamine 1-phosphate from alpha-D-glucosamine 6-phosphate (route I)
Step 1 of 2: glucosamine-phosphate N-acetyltransferase (EC 2.3.1.4). Genes: ACYPI003319 (C4WTT5)
  D-glucosamine 6-phosphate + acetyl-CoA = N-acetyl-D-glucosamine 6-phosphate + CoA + H(+) [RHEA:10292]

Not placed at a step:
Other members. Genes: 100162147 (A0A8R1TDQ3)
